AGORA2 Collinsella aerofaciens ERR2230147: genome-scale metabolic model of Collinsella aerofaciens ERR2230147 (version 2.01)
AGORA2 reconstructs the metabolism of human-associated microbes: drafts from KBase/ModelSEED refined with the DEMETER pipeline (Heinken et al. 2023, PMID 36658342).

The model has 931 reactions, 854 metabolites and 535 genes. Metabolites by compartment: cytosol 741, extracellular space 113.

Subsystems (reactions, genes):
- Exchange/demand reaction: 124, 104
- Transport, extracellular: 120, 89
- Glycerophospholipid metabolism: 98, 15
- Fatty acid synthesis: 92, 7
- Nucleotide interconversion: 40, 18
- Cell wall biosynthesis: 37, 21
- Glycolysis/gluconeogenesis: 26, 24
- Vitamin B12 metabolism: 24, 10
- Folate metabolism: 21, 11
- Ubiquinone and other terpenoid-quinone biosynthesis: 18, 1
- Peptide metabolism: 18, 5
- Arginine and proline metabolism: 16, 20
- Pyruvate metabolism: 16, 17
- Aminosugar metabolism: 14, 10
- Starch and sucrose metabolism: 14, 12
- NAD metabolism: 14, 9
- Terpenoid backbone biosynthesis: 13, 8
- Methionine and cysteine metabolism: 12, 12
- Pentose phosphate pathway: 12, 14
- Purine synthesis: 11, 9
- Histidine metabolism: 11, 12
- Phenylalanine metabolism: 11, 12
- Valine, leucine, and isoleucine metabolism: 10, 5
- Glycine, serine, alanine, and threonine metabolism: 10, 10
- Purine catabolism: 9, 6
- Galactose metabolism: 9, 11
- Pyrimidine synthesis: 9, 13
- CoA synthesis: 8, 7
- Thiamine metabolism: 8, 7
- Vitamin B6 metabolism: 7, 6
- Urea cycle: 7, 7
- Heme synthesis: 7, 1
- Alanine and aspartate metabolism: 6, 10
- Lysine metabolism: 6, 3
- Citric acid cycle: 6, 3
- Tryptophan metabolism: 5, 0
- Reactions with no subsystem: 5, 6
- Pyrimidine catabolism: 5, 4
- Fructose and mannose metabolism: 5, 4
- Glutamate metabolism: 5, 10
- Nucleotide salvage pathway: 4, 4
- Glutathione metabolism: 4, 5
- Beta-alanine metabolism: 3, 2
- Cholesterol metabolism: 3, 1
- Vitamin B2 metabolism: 3, 2
- Glyoxylate and dicarboxylate metabolism: 3, 5
- Propanoate metabolism: 3, 5
- Tyrosine metabolism: 3, 8
- Fatty acid oxidation: 2, 3
- tRNA Charging: 2, 1
- Plant polysaccharide degradation: 2, 3
- Biotin metabolism: 1, 2
- Benzoate degradation: 1, 1
- Tetrahydrobiopterin metabolism: 1, 1
- Miscellaneous: 1, 0
- Oxidative phosphorylation: 1, 1
- Selenoamino acid metabolism: 1, 1
- Nucleotide sugar metabolism: 1, 3
- ROS detoxification: 1, 1
- Sulfur metabolism: 1, 1
- Unassigned: 1, 1